# Carbohydrate metabolism > starch metabolism > degradation > phosphorylation

Organism: Populus trichocarpa
Source: MapMan bin assignment (PLAZA 5.0)

Carbohydrate metabolism > starch metabolism > degradation > phosphorylation > glucan, water dikinase (GWD) (2):
LOC18101689 LOC7492387

Carbohydrate metabolism > starch metabolism > degradation > phosphorylation > phosphoglucan, water dikinase (PWD) (2):
LOC7488583, LOC7496305

Carbohydrate metabolism > starch metabolism > degradation > phosphorylation > dikinase regulator (ESV1) (2):
LOC7494685 LOC7496870

Identifier: 3.2.3.1
Parent bin: Carbohydrate metabolism > starch metabolism > degradation
Child terms with annotated genes: Carbohydrate metabolism > starch metabolism > degradation > phosphorylation > glucan, water dikinase (GWD) (2); Carbohydrate metabolism > starch metabolism > degradation > phosphorylation > phosphoglucan, water dikinase (PWD) (2); Carbohydrate metabolism > starch metabolism > degradation > phosphorylation > dikinase regulator (ESV1) (2)
